Organism: Lotus japonicus
Source: MapMan bin assignment (MapMan store resource 543)

MICOS complex (2):
lotjagi4g1v0401000 lotjagi1g1v0053000

MapMan bin: Lipid metabolism > glycerolipid metabolism > phosphatidylethanolamine biosynthesis > mitochondrial phosphatidylserine decarboxylation pathway > membrane juxtaposition-dependent route
Identifier: 5.2.4.3.2
Parent bin: Lipid metabolism > glycerolipid metabolism > phosphatidylethanolamine biosynthesis > mitochondrial phosphatidylserine decarboxylation pathway
Child terms with annotated genes: Lipid metabolism > glycerolipid metabolism > phosphatidylethanolamine biosynthesis > mitochondrial phosphatidylserine decarboxylation pathway > membrane juxtaposition-dependent route > MICOS complex (2)
